Organism: Chlamydomonas reinhardtii. Proteins placed by automatic annotation (unreviewed entries).

Sub-pathway: (R)-lactate from methylglyoxal
Step 1 of 2: lactoylglutathione lyase (EC 4.4.1.5). Genes: CHLRE_04g216100v5 (A0A2K3DTQ5)
  (R)-S-lactoylglutathione = methylglyoxal + glutathione [RHEA:19069]

Pathway: methylglyoxal degradation (secondary metabolite metabolism) in Chlamydomonas reinhardtii.
